MapMan bin: RNA processing > pre-mRNA splicing > spliceosome-associated non-snRNP MOS4-associated complex (MAC)
Species: Amborella trichopoda
Database: MapMan bin assignment (PLAZA 5.0)
Identifier: 16.2.5
Parent bin: RNA processing > pre-mRNA splicing
Child terms with annotated genes: RNA processing > pre-mRNA splicing > spliceosome-associated non-snRNP MOS4-associated complex (MAC) > core components (4); RNA processing > pre-mRNA splicing > spliceosome-associated non-snRNP MOS4-associated complex (MAC) > associated components (19); RNA processing > pre-mRNA splicing > spliceosome-associated non-snRNP MOS4-associated complex (MAC) > recruitment to spliceosome (1)

RNA processing > pre-mRNA splicing > spliceosome-associated non-snRNP MOS4-associated complex (MAC) > core components (4):
ATR0068G069, ATR0736G172, ATR0787G209, ATR0796G128

RNA processing > pre-mRNA splicing > spliceosome-associated non-snRNP MOS4-associated complex (MAC) > associated components (19):
ATR0051G034, ATR0559G071, ATR0564G130, ATR0564G340, ATR0564G498, ATR0579G060, ATR0584G087, ATR0584G134, ATR0584G244, ATR0665G406, ATR0665G437, ATR0705G182, ATR0705G200, ATR0753G017, ATR0767G058, ATR0772G105, ATR0796G338, ATR0810G196, ATR0810G235

RNA processing > pre-mRNA splicing > spliceosome-associated non-snRNP MOS4-associated complex (MAC) > recruitment to spliceosome (1):
ATR0626G195
